A KEGG organism pathway
Organism: Toxoplasma gondii (Eukaryotes > Protists > Alveolates > Apicomplexans)
The steps and any description are KEGG's general ones. This genome's genes are matched to them by orthology.

## Reaction sequence 1
1. D-Mannose => D-Mannose 6-phosphate. ATP + D-Mannose <=> ADP + D-Mannose 6-phosphate (R01326, EC 2.7.1.1). Catalysed by hexokinase: TGME49_265450 (7893817).
2. D-Mannose 6-phosphate <=> D-Mannose 1-phosphate (R01818, EC 5.4.2.8). Catalysed by phosphomannomutase: TGME49_239710 (7899703).
3. D-Mannose 1-phosphate => GDP-mannose. GTP + D-Mannose 1-phosphate <=> Diphosphate + GDP-mannose (R00885, EC 2.7.7.13). Catalysed by mannose-1-phosphate guanylyltransferase: TGME49_257960 (7898770).

## Reaction sequence 2
1. GDP-mannose => GDP-4-dehydro-6-deoxy-D-mannose. GDP-mannose <=> GDP-4-dehydro-6-deoxy-D-mannose + H2O (R00888, EC 4.2.1.47). Catalysed by GDPmannose 4,6-dehydratase: TGME49_238940 (7901171).
2. GDP-4-dehydro-6-deoxy-D-mannose => GDP-L-fucose. GDP-L-fucose + NADP+ <=> GDP-4-dehydro-6-deoxy-D-mannose + NADPH + H+ (R05692, EC 1.1.1.271). Catalysed by GDP-L-fucose synthase: TGME49_286220 (7898175).

## Further reactions
- D-Fructose 6-phosphate <=> D-Mannose 6-phosphate. D-Mannose 6-phosphate <=> D-Fructose 6-phosphate (R00772, EC 5.3.1.8). Catalysed by mannose-6-phosphate isomerase: TGME49_260140 (7898821).
- D-Fructose => D-Fructose 6-phosphate. ATP + D-Fructose <=> ADP + D-Fructose 6-phosphate (R00760, EC 2.7.1.1). Catalysed by hexokinase: TGME49_265450.
- D-Fructose 6-phosphate => D-Fructose 1,6-bisphosphate. ATP + D-Fructose 6-phosphate <=> ADP + D-Fructose 1,6-bisphosphate (R00756, EC 2.7.1.11). Catalysed by 6-phosphofructokinase: TGME49_240890 (7901150).
- D-Fructose 6-phosphate <=> D-Fructose 1,6-bisphosphate. Diphosphate + D-Fructose 6-phosphate <=> Orthophosphate + D-Fructose 1,6-bisphosphate (R00764, EC 2.7.1.90). Catalysed by diphosphate-dependent phosphofructokinase: PFKII (7897603).
- D-Fructose 1,6-bisphosphate <=> D-Glyceraldehyde 3-phosphate. D-Fructose 1,6-bisphosphate <=> Glycerone phosphate + D-Glyceraldehyde 3-phosphate (R01068, EC 4.1.2.13). Catalysed by fructose-bisphosphate aldolase, class I: TGME49_236040 (7900118), TGME49_236050 (7900119).
- D-Glyceraldehyde 3-phosphate <=> Glycerone phosphate (R01015, EC 5.3.1.1). Catalysed by triosephosphate isomerase (TIM): TPI-I (7897663), TPI-II (7898381).
- D-Fructose 1-phosphate <=> Glycerone phosphate + D-Glyceraldehyde (R02568, EC 4.1.2.13). Catalysed by fructose-bisphosphate aldolase, class I: TGME49_236040, TGME49_236050.

## Compounds on the reference map, across all species
D-Fructose 6-phosphate; D-Fructose; GDP-mannose; Glycerone phosphate; D-Glyceraldehyde 3-phosphate; D-Mannose; (S)-Lactate; L-Sorbose; alpha-D-Glucose; D-Mannose 6-phosphate; GDP-L-fucose; D-Fructose 1,6-bisphosphate; Mannitol; (S)-Lactaldehyde; Mannan; L-Rhamnose; D-Glyceraldehyde; D-Mannose 1-phosphate; D-Mannitol 1-phosphate; beta-D-Fructose 2,6-bisphosphate; D-Sorbitol; L-Rhamnulose; GDP-D-mannuronate; L-Fucose; D-Fructose 1-phosphate; Sorbitol 6-phosphate; L-Fuculose 1-phosphate; L-Rhamnulose 1-phosphate; GDP-4-dehydro-6-deoxy-D-mannose; Fructan; D-Allose; L-Fuconate; L-Fuculose; (Alginate)n; L-Rhamnonate; L-Rhamnofuranose; 1,4-beta-D-Mannan; Sorbose 1-phosphate; D-Allose 6-phosphate; GDP-6-deoxy-D-talose; L-Fucose 1-phosphate; L-Rhamnono-1,4-lactone; GDP-6-deoxy-D-mannose; beta-D-Fructose 2-phosphate; 2-Dehydro-3-deoxy-L-fuconate; 2-Dehydro-3-deoxy-L-rhamnonate; (beta-D-Mannuronate)n; Oligouronide with 4-deoxy-alpha-L-erythro-hex-4-enopyranuronosyl group; ADP-mannose; 2-(alpha-D-Mannosyl)-3-phosphoglycerate; 2-O-(alpha-D-Mannosyl)-D-glycerate; L-Fucono-1,5-lactone; D-Allulose 6-phosphate; 2,4-Diketo-3-deoxy-L-fuconate; beta-L-Fucopyranose

Name of this pathway: Fructose and mannose metabolism - Toxoplasma gondii
KEGG pathway tgo00051
Class: Metabolism > Carbohydrate metabolism

## Modules complete in this genome
- GDP-L-Fuc biosynthesis, GDP-Man => GDP-L-Fuc (M01016)
- GDP-Man biosynthesis, Man => GDP-Man (M01015)
- GDP-Man biosynthesis, Fru-6P => GDP-Man (M01000)

## Related pathways
- Glycolysis / Gluconeogenesis; Galactose metabolism; N-Glycan biosynthesis; Amino sugar and nucleotide sugar metabolism; Pyruvate metabolism
